MapMan bin: Multi-process regulation > SnRK1-kinase regulatory system > SnRK1 protein kinase complex > regulatory subunit betagamma
Species: Erigeron canadensis
Database: MapMan bin assignment (PLAZA 5.0)
Identifier: 27.3.1.4
Parent bin: Multi-process regulation > SnRK1-kinase regulatory system > SnRK1 protein kinase complex

Genes assigned to this bin (3):
- ECA234G0557
- ECA247G3703
- ECA240G3320
